Oxidative phosphorylation - Glacieibacterium megasporae
KEGG pathway pmea00190
Organism: Glacieibacterium megasporae (Prokaryotes > Bacteria > Alphaproteobacteria > Glacieibacterium)
Derived from the reference map by orthology, which does not show that the pathway is active here.
Class: Metabolism > Energy metabolism

## Reactions
* Succinate + Quinone => Fumarate + Hydroquinone. Quinone + Succinate <=> Hydroquinone + Fumarate (R02164, EC 1.3.5.1). Catalysed by succinate dehydrogenase flavoprotein subunit: sdhA (KTC28_15415), sdhA (KTC28_04635); succinate dehydrogenase iron-sulfur subunit: KTC28_15400, KTC28_04630; succinate dehydrogenase cytochrome b subunit: sdhC (KTC28_15425), sdhC (KTC28_04645); succinate dehydrogenase membrane anchor subunit: sdhD (KTC28_15420), sdhD (KTC28_04640).
* Ubiquinone + NADH + H+ => Ubiquinol + NAD+. Ubiquinone + NADH + H+ + 4 H+ <=> Ubiquinol + NAD+ + 4 H+ (R11945, EC 7.1.1.2). Catalysed by NADH-quinone oxidoreductase subunit A: ndhC (KTC28_12610); NADH-quinone oxidoreductase subunit B: KTC28_12615; NADH-quinone oxidoreductase subunit C: KTC28_12620; NADH-quinone oxidoreductase subunit D: KTC28_12625; NADH-quinone oxidoreductase subunit E: nuoE (KTC28_12635); NADH-quinone oxidoreductase subunit F: nuoF (KTC28_12645); NADH-quinone oxidoreductase subunit G: nuoG (KTC28_12655); NADH-quinone oxidoreductase subunit H: nuoH (KTC28_12660); NADH-quinone oxidoreductase subunit I: nuoI (KTC28_12670); NADH-quinone oxidoreductase subunit J: KTC28_12675; NADH-quinone oxidoreductase subunit K: nuoK (KTC28_12680); NADH-quinone oxidoreductase subunit L: nuoL (KTC28_12685); NADH-quinone oxidoreductase subunit M: KTC28_12690; NADH-quinone oxidoreductase subunit N: nuoN (KTC28_12695).

## Other genes on the map
* KTC28_08440: NAD(P)/FAD-dependent oxidoreductase [K03885; EC 1.6.5.9]
* petA (KTC28_01135): ubiquinol-cytochrome c reductase iron-sulfur subunit [K00411; EC 7.1.1.8]
* KTC28_01140: cytochrome b N-terminal domain-containing protein [K00412]
* KTC28_01145: cytochrome c1 [K00413]
* KTC28_09255: heme o synthase [K02257; EC 2.5.1.141]
* cyoD (KTC28_06110): cytochrome o ubiquinol oxidase subunit IV [K02300]
* KTC28_09270: cytochrome c oxidase subunit 3 [K02276; EC 7.1.1.9]
* ctaD (KTC28_09250): cytochrome c oxidase subunit I [K02274; EC 7.1.1.9]
* coxB (KTC28_09245): cytochrome c oxidase subunit II [K02275; EC 7.1.1.9]
* KTC28_09265: cytochrome c oxidase assembly protein [K02258]
* KTC28_17410: COX15/CtaA family protein [K02259; EC 1.17.99.9]
* KTC28_06105: cytochrome (ubi)quinol oxidase subunit III [K02299]
* cyoB (KTC28_06100): cytochrome o ubiquinol oxidase subunit I [K02298; EC 7.1.1.3]
* cyoA (KTC28_06095): ubiquinol oxidase subunit II [K02297; EC 7.1.1.3]
* KTC28_19140: cytochrome ubiquinol oxidase subunit I [K00425; EC 7.1.1.7]
* KTC28_19770: cytochrome ubiquinol oxidase subunit I [K00425; EC 7.1.1.7]
* KTC28_14815: cytochrome ubiquinol oxidase subunit I [K00425; EC 7.1.1.7]
* cydB (KTC28_19135): cytochrome d ubiquinol oxidase subunit II [K00426; EC 7.1.1.7]
* cydB (KTC28_19775): cytochrome d ubiquinol oxidase subunit II [K00426; EC 7.1.1.7]
* cydB (KTC28_14810): cytochrome d ubiquinol oxidase subunit II [K00426; EC 7.1.1.7]
* KTC28_15210: cytochrome c family protein [K08738]
* KTC28_16870: cytochrome c family protein [K08738]
* KTC28_19725: c-type cytochrome [K08738]
* KTC28_21855: c-type cytochrome [K08738]
* KTC28_20295: alternate F1F0 ATPase, F1 subunit alpha [K02111; EC 7.1.2.2, 7.2.2.1]
* atpA (KTC28_03070): F0F1 ATP synthase subunit alpha [K02111; EC 7.1.2.2, 7.2.2.1]
* atpD (KTC28_20330): F0F1 ATP synthase subunit beta [K02112; EC 7.1.2.2, 7.2.2.1]
* atpD (KTC28_03050): F0F1 ATP synthase subunit beta [K02112; EC 7.1.2.2, 7.2.2.1]
* KTC28_03065: F0F1 ATP synthase subunit gamma [K02115]
* KTC28_03075: F0F1 ATP synthase subunit delta [K02113]
* KTC28_20325: F0F1 ATP synthase subunit epsilon [K02114]
* KTC28_03045: F0F1 ATP synthase subunit epsilon [K02114]
* KTC28_20310: F0F1 ATP synthase subunit A [K02108]
* KTC28_15145: F0F1 ATP synthase subunit A [K02108]
* KTC28_20300: F0F1 ATP synthase subunit delta [K02109]
* KTC28_15130: hypothetical protein [K02109]
* KTC28_15135: ATPase [K02109]
* KTC28_20305: F0F1 ATP synthase subunit C [K02110]
* KTC28_15140: F0F1 ATP synthase subunit C [K02110]
* ppa (KTC28_00650): inorganic diphosphatase [K01507; EC 3.6.1.1]
* KTC28_14345: RNA degradosome polyphosphate kinase [K00937; EC 2.7.4.1]

## Modules complete in this genome
* NADH:quinone oxidoreductase, prokaryotes (M00144)
* Succinate dehydrogenase, prokaryotes (M00149)
* Cytochrome bc1 complex respiratory unit (M00151)
* Cytochrome c oxidase, prokaryotes (M00155)
* Cytochrome o ubiquinol oxidase (M00417)
* F-type ATPase, prokaryotes and chloroplasts (M00157)
